Lysine biosynthesis in Geobacillus kaustophilus (strain HTA426)
Subsystem of Path2Models BMID000000140432, a genome-scale metabolic model of Geobacillus kaustophilus (strain HTA426). It holds 20 reactions and 31 genes.
The model assigns no subsystems; reactions are grouped by the KEGG pathway of their KEGG reaction, so a group may be only a fragment of its pathway. Arrows are two-way because the pipeline did not curate directions.

- ATP + L-aspartate(1-) ⇌ 4-phosphonato-L-aspartic acid(2-) + ADP in the intracellular. ATP:L-aspartate 4-phosphotransferase (EC 2.7.2.4), encoded by GK1276 or GK3195 or MetaCyc_GJO7_1351_MONOMER or MetaCyc_GJO7_3308_MONOMER.
- H(+) + 4-phosphonato-L-aspartic acid(2-) + NADPH ⇌ L-aspartate 4-semialdehyde + NADP(+) + phosphate in the intracellular. L-Aspartate-4-semialdehyde:NADP+ oxidoreductase (phosphorylating) (EC 1.2.1.11), encoded by GK1275 or MetaCyc_GJO7_1350_MONOMER.
- H(+) + NADH(2-) + L-aspartate 4-semialdehyde ⇌ L-homoserine zwitterion + NAD(+) in the intracellular. L-Homoserine:NAD+ oxidoreductase (EC 1.1.1.3), encoded by GK2964.
- H(+) + L-aspartate 4-semialdehyde + NADPH ⇌ L-homoserine zwitterion + NADP(+) in the intracellular. L-homoserine:NADP+ oxidoreductase (EC 1.1.1.3), encoded by GK2964 or MetaCyc_GJO7_3076_MONOMER.
- H(+) + NADPH + (S)-2,3-dihydrodipicolinate ⇌ (S)-2,3,4,5-tetrahydrodipicolinate(2-) + NADP(+) in the intracellular. 2,3,4,5-Tetrahydrodipicolinate:NADP+ oxidoreductase (EC 1.3.1.26), encoded by GK2185.
- H(+) + LysW-gamma-L-alpha-aminoadipyl 6-phosphate + NADPH ⇌ 2 H(+) + LysW-gamma-L-alpha-aminoadipate 6-semialdehyde + NADP(+) + phosphate in the intracellular. LysW-gamma-L-alpha-aminoadipate 6-semialdehyde:NADP+ 6-oxidoreductase (phosphorylating) (EC 1.2.1.-), encoded by GK3456.
- H(+) + H2O + (S)-2,3,4,5-tetrahydrodipicolinate(2-) + L-glutamate ⇌ 2-oxoglutarate + (2S,6S)-2,6-diaminopimelic acid dizwitterion in the intracellular. LL-2,6-diaminoheptanedioate:2-oxoglutarate aminotransferase (EC 2.6.1.83), encoded by GK0372.
- acetate + (2S,6S)-2,6-diaminopimelic acid dizwitterion ⇌ N-acetyl-LL-2,6-diaminopimelate(1-) + H2O in the intracellular. N6-Acetyl-LL-2,6-diaminoheptanedioate amidohydrolase (EC 3.5.1.47), encoded by GK1050.
- (S)-2-acetamido-6-oxopimelate(2-) + L-glutamate ⇌ N-acetyl-LL-2,6-diaminopimelate(1-) + 2-oxoglutarate in the intracellular. R04467 (EC 2.6.1.-), encoded by GK1035.
- L-2-succinylamino-6-oxoheptanedioate(3-) + L-glutamate ⇌ N-(3-carboxylatopropionyl)-LL-2,6-diaminopimelate(2-) + 2-oxoglutarate in the intracellular. N-Succinyl-L-2,6-diaminoheptanedioate:2-oxoglutarate amino-transferase (EC 2.6.1.17), encoded by MetaCyc_GJO7_867_MONOMER.
- succinate(2-) + (2S,6S)-2,6-diaminopimelic acid dizwitterion ⇌ N-(3-carboxylatopropionyl)-LL-2,6-diaminopimelate(2-) + H2O in the intracellular. N-Succinyl-LL-2,6-diaminoheptanedioate amidohydrolase (EC 3.5.1.18), encoded by GK2831.
- (2S,6S)-2,6-diaminopimelic acid dizwitterion ⇌ meso-2,6-diaminopimelic acid dizwitterion in the intracellular. LL-2,6-Diaminoheptanedioate 2-epimerase (EC 5.1.1.7), encoded by GK2957 or MetaCyc_GJO7_3069_MONOMER.
- H(+) + meso-2,6-diaminopimelic acid dizwitterion ⇌ CO(2) + L-lysinium(1+) in the intracellular. meso-2,6-diaminoheptanedioate carboxy-lyase (L-lysine-forming) (EC 4.1.1.20), encoded by GK2300 or MetaCyc_GJO7_2395_MONOMER.
- H(+) + UDP-N-acetylmuramoyl-L-alanyl-D-gamma-glutamyl-meso-2,6-diaminoheptanedioate(4-) + ADP + phosphate ⇌ ATP + meso-2,6-diaminopimelic acid dizwitterion + UDP-N-acetylmuramoyl-L-alanyl-D-glutamate(4-) in the intracellular. UDP-N-acetylmuramoyl-L-alanyl-D-glutamate:(L)-meso-2,6-diaminoheptanedioate gamma-ligase (ADP-forming) (EC 6.3.2.13), encoded by GK1115 or MetaCyc_GJO7_1190_MONOMER.
- H(+) + NADH(2-) + (S)-2,3-dihydrodipicolinate ⇌ (S)-2,3,4,5-tetrahydrodipicolinate(2-) + NAD(+) in the intracellular. 2,3,4,5-Tetrahydrodipicolinate:NAD+ oxidoreductase (EC 1.3.1.26), encoded by GK2185.
- H2O + acetyl-CoA(4-) + (S)-2,3,4,5-tetrahydrodipicolinate(2-) ⇌ CoA + (S)-2-acetamido-6-oxopimelate(2-) in the intracellular. Acetyl-CoA:L-2,3,4,5-tetrahydrodipicolinate N2-acetyltransferase (EC 2.3.1.89), encoded by GK1049.
- H(+) + H2O + (S)-2,3,4,5-tetrahydrodipicolinate(2-) ⇌ (S)-2-amino-6-oxopimelate in the intracellular. R04336 (EC 3.5.99.-), no gene assigned.
- pyruvate + L-aspartate 4-semialdehyde ⇌ H(+) + H2O + (4S)-4-hydroxy-2,3,4,5-tetrahydro-(2S)-dipicolinate in the intracellular. L-aspartate-4-semialdehyde hydro-lyase [adding pyruvate and cyclizing; (2S,4S)-4-hydroxy-2,3,4,5-tetrahydrodipicolinate-forming] (EC 4.3.3.-, 4.3.3.7), encoded by GK1277 or GK1961 or GK3032 or MetaCyc_GJO7_1352_MONOMER or MetaCyc_GJO7_2049_MONOMER or MetaCyc_GJO7_3144_MONOMER.
- H(+) + UDP-N-acetylmuramoyl-L-alanyl-D-glutamyl-6-carboxy-L-lysyl-D-alanyl-D-alanine + ADP + phosphate ⇌ UDP-N-acetylmuramoyl-L-alanyl-D-gamma-glutamyl-meso-2,6-diaminoheptanedioate(4-) + ATP + D-alanyl-D-alanine in the intracellular. UDP-N-acetylmuramoyl-L-alanyl-D-glutamyl-meso-2,6-diaminoheptanedioate:D-alanyl-D-alanine ligase(ADP-forming) (EC 6.3.2.10, 6.3.2.15), encoded by GK0224 or MetaCyc_GJO7_258_MONOMER.
- H2O + but-1-ene-1,2,4-tricarboxylate ⇌ (2R)-homocitrate in the intracellular. 2-Hydroxybutane-1,2,4-tricarboxylate hydro-lyase (EC 4.2.1.114, 4.2.1.36, 4.2.1.79), encoded by GK1347.

Genes: GK1276, GK3195, MetaCyc_GJO7_1351_MONOMER, MetaCyc_GJO7_3308_MONOMER, GK1275, MetaCyc_GJO7_1350_MONOMER, GK2964, MetaCyc_GJO7_3076_MONOMER, GK0372, GK0224, MetaCyc_GJO7_258_MONOMER, GK1277, GK1961, GK3032, MetaCyc_GJO7_1352_MONOMER, MetaCyc_GJO7_2049_MONOMER, MetaCyc_GJO7_3144_MONOMER, GK2185, GK1049, GK1035, GK1050, GK2831, GK2957, MetaCyc_GJO7_3069_MONOMER, GK2300, MetaCyc_GJO7_2395_MONOMER, GK1115, MetaCyc_GJO7_1190_MONOMER, GK1347, GK3456, MetaCyc_GJO7_867_MONOMER